# Inositol phosphate metabolism - Acidithiobacillus thiooxidans
KEGG pathway atx00562
Organism: Acidithiobacillus thiooxidans (Prokaryotes > Bacteria > other Pseudomonadota > Acidithiobacillus)
Derived from the reference map by orthology, which does not show that the pathway is active here.
Class: Metabolism > Carbohydrate metabolism

Reactions:
* 1D-myo-Inositol 3-phosphate => myo-Inositol. 1D-myo-Inositol 3-phosphate + H2O <=> myo-Inositol + Orthophosphate (R01187, EC 3.1.3.25). Catalysed by myo-inositol-1(or 4)-monophosphatase: suhB (GCD22_03668), suhB (GCD22_02156).
* 1-Phosphatidyl-D-myo-inositol => Inositol 1-phosphate. 1-Phosphatidyl-D-myo-inositol + H2O <=> Inositol 1-phosphate + 1,2-Diacyl-sn-glycerol (R03332, EC 3.1.4.3). Catalysed by phospholipase C: plcN (GCD22_03008), plcN (GCD22_01333).
* Inositol 1-phosphate => myo-Inositol. Inositol 1-phosphate + H2O <=> myo-Inositol + Orthophosphate (R01185, EC 3.1.3.25). Catalysed by myo-inositol-1(or 4)-monophosphatase: suhB.
* Glycerone phosphate => D-Glyceraldehyde 3-phosphate. D-Glyceraldehyde 3-phosphate <=> Glycerone phosphate (R01015, EC 5.3.1.1). Catalysed by triosephosphate isomerase (TIM): tpiA (GCD22_00566).
* myo-Inositol 4-phosphate => myo-Inositol. myo-Inositol 4-phosphate + H2O <=> myo-Inositol + Orthophosphate (R01186, EC 3.1.3.25). Catalysed by myo-inositol-1(or 4)-monophosphatase: suhB.
